Tetrahydrofolate biosynthesis I

Organism: Saccharum spontaneum
Source: Plant Reactome R-SSP-1119265; GO: tetrahydrofolate biosynthetic process (GO:0046654)

Inferred computationally, by protein orthology, from the curated rice pathway; names of forms and residue numbers follow that pathway's proteins.

Parent pathway: Cofactor biosyntheses

Steps, following the curated links (steps without a link are placed after those that make their inputs):

Step 1: dihydroneopterin aldolase
dihydroneopterin => glycolaldehyde + 6-hydroxymethyl-dihydropterin
Location: cytosol
Catalysed by: Sspon.02G0035930-1B, dihydroneopterin aldolase activity (EC 4.1.2.25)
Where:
  dihydroneopterin = 7,8-dihydroneopterin
Followed by: step 2

Step 2: 2-amino-4-hydroxy-6-hydroxymethyldihydropteridine pyrophosphokinase
6-hydroxymethyl-dihydropterin + ATP => 2-amino-4-hydroxy-6-hydroxymethyl-7,8-dihydropteridine diphosphate + AMP
Location: cytosol
Catalysed by: Homologues of folic acid synthesis protein (LOC_OS07G42632.1), 2-amino-4-hydroxy-6-hydroxymethyldihydropteridine diphosphokinase activity (EC 2.7.6.3)
Where:
  2-amino-4-hydroxy-6-hydroxymethyl-7,8-dihydropteridine diphosphate = (2-amino-4-hydroxy-7,8-dihydropteridin-6-yl)methyl trihydrogen diphosphate
  Homologues of folic acid synthesis protein (LOC_OS07G42632.1) = any of Sspon.03G0015410-3C, Sspon.02G0003370-2B, Sspon.03G0015410-2B, Sspon.03G0015410-1T
Followed by: step 3

Step 3: Dihydropteroate synthase
ABENZ + 2-amino-4-hydroxy-6-hydroxymethyl-7,8-dihydropteridine diphosphate => 7,8-dihydropteroate + PPi
Location: cytosol
Catalysed by: dihydropteroate synthase, dihydropteroate synthase activity (EC 2.5.1.15)
Where:
  ABENZ = 4-aminobenzoic acid
  7,8-dihydropteroate = 7,8-dihydropteroic acid
  dihydropteroate synthase = any of Homologues of folic acid synthesis protein (LOC_OS07G42632.1), Sspon.01G0020510-4D

Step 4: dihydrofolate reductase
DHF + NADPH + H+ => NADP+ + THF
Location: cytosol
Catalysed by: Homologues of bifunctional dihydrofolate reductase-thymidylate synthase (LOC_OS11G29390.1), dihydrofolate reductase activity (EC 1.5.1.3)
Where:
  DHF = dihydrofolate(2-)
  THF = (6S)-5,6,7,8-tetrahydrofolate(2-)
  Homologues of bifunctional dihydrofolate reductase-thymidylate synthase (LOC_OS11G29390.1) = any of Sspon.07G0017650-2B, Sspon.06G0034840-1D
Leads on, in another pathway, to: folylpolyglutamate synthetase (in Folate polyglutamylation I); tetrahydrofolate synthase (in Tetrahydrofolate biosynthesis II)

Step 5: phosphoribosylglycinamide formyltransferase
10-formyl-THF + PRGA => N-Formyl-GAR + THF
Location: cytosol
Catalysed by: Homologues of formyl transferase (LOC_OS05G18790.1), phosphoribosylglycinamide formyltransferase activity (EC 2.1.2.2)
Where:
  10-formyl-THF = 10-formyltetrahydrofolate(2-)
  PRGA = N(1)-(5-phospho-beta-D-ribosyl)glycinamide(1-)
  N-Formyl-GAR = N(2)-formyl-N(1)-(5-phospho-beta-D-ribosyl)glycinamide(2-)
  Homologues of formyl transferase (LOC_OS05G18790.1) = any of Sspon.05G0011260-1A, Sspon.05G0011260-3C

Genes (10): Sspon.01G0020510-4D, Sspon.02G0003370-2B, Sspon.02G0035930-1B, Sspon.03G0015410-1T, Sspon.03G0015410-2B, Sspon.03G0015410-3C, Sspon.05G0011260-1A, Sspon.05G0011260-3C, Sspon.06G0034840-1D, Sspon.07G0017650-2B